MapMan bin: Photosynthesis > calvin cycle > ribose 5-phosphate isomerase
Species: Brassica napus
Database: MapMan bin assignment (PLAZA 5.0)
Identifier: 1.2.9
Parent bin: Photosynthesis > calvin cycle

Genes assigned to this bin (1):
- BNapus_Darmor_BZH_scaffold_78p01020
